Organism: Talaromyces marneffei ATCC 18224. Proteins placed by automatic annotation (unreviewed entries).

Sub-pathway: CDP-diacylglycerol from sn-glycerol 3-phosphate
Step 3 of 3: phosphatidate cytidylyltransferase (EC 2.7.7.41). Genes: PMAA_096330 (B6QI41)
  a 1,2-diacyl-sn-glycero-3-phosphate + CTP + H(+) = a CDP-1,2-diacyl-sn-glycerol + diphosphate [RHEA:16229]

Not placed at a step:
Other members. Genes: PMAA_074930 (B6QBB5)

Pathway: CDP-diacylglycerol biosynthesis (phospholipid metabolism) in Talaromyces marneffei ATCC 18224.
